MapMan bin: Cell cycle organisation > mitosis and meiosis > meiotic recombination > meiotic double strand break initiation > meiotic topoisomerase-VI complex
Species: Amborella trichopoda
Database: MapMan bin assignment (PLAZA 5.0)
Identifier: 13.3.5.2.1
Parent bin: Cell cycle organisation > mitosis and meiosis > meiotic recombination > meiotic double strand break initiation
Child terms with annotated genes: Cell cycle organisation > mitosis and meiosis > meiotic recombination > meiotic double strand break initiation > meiotic topoisomerase-VI complex > component a/SPO11 (2); Cell cycle organisation > mitosis and meiosis > meiotic recombination > meiotic double strand break initiation > meiotic topoisomerase-VI complex > component b/MTOP6b (1); Cell cycle organisation > mitosis and meiosis > meiotic recombination > meiotic double strand break initiation > meiotic topoisomerase-VI complex > accessory component MIDGET (1); Cell cycle organisation > mitosis and meiosis > meiotic recombination > meiotic double strand break initiation > meiotic topoisomerase-VI complex > accessory component RHL1 (1)

Cell cycle organisation > mitosis and meiosis > meiotic recombination > meiotic double strand break initiation > meiotic topoisomerase-VI complex > component a/SPO11 (2):
- ATR0661G491
- ATR0827G179

Cell cycle organisation > mitosis and meiosis > meiotic recombination > meiotic double strand break initiation > meiotic topoisomerase-VI complex > component b/MTOP6b (1):
ATR1091G047

Cell cycle organisation > mitosis and meiosis > meiotic recombination > meiotic double strand break initiation > meiotic topoisomerase-VI complex > accessory component MIDGET (1):
- ATR0626G063

Cell cycle organisation > mitosis and meiosis > meiotic recombination > meiotic double strand break initiation > meiotic topoisomerase-VI complex > accessory component RHL1 (1):
ATR0618G270
